Methylglyoxal Metabolism in Marichromatium purpuratum 984
Subsystem of EMBL GEMs Marichromatium purpuratum 984, a genome-scale metabolic model of Marichromatium purpuratum 984. It holds 4 reactions and 6 genes.
The model file names no subsystems; reactions are grouped by the subsystem or pathway that their identifiers have in BiGG, VMH, KEGG or MetaCyc, so a group may be only a fragment of its pathway.

reaction | equation | compartment | EC | gene rule | PMID
Methylglyoxal synthase | Dihydroxyacetone phosphate => Methylglyoxal + Phosphate | cytosol | 4.2.3.3 | none (spontaneous) | -
Aldose reductase (methylglyoxal) | H+ + Methylglyoxal + NADPH => Acetol + NADP+ | cytosol | 1.1.1.- | WP_005222751.1 or WP_005224086.1 or WP_005224507.1 | -
Lactoylglutathione lyase | Reduced glutathione + Methylglyoxal => (R)-S-Lactoylglutathione | cytosol | 4.4.1.5 | WP_005223330.1 | -
Hydroxyacylglutathione hydrolase | H2O + (R)-S-Lactoylglutathione => Reduced glutathione + H+ + D-Lactate | cytosol | 3.1.2.6 | WP_005221372.1 or WP_005223522.1 | -

Genes: WP_005222751.1, WP_005224086.1, WP_005224507.1, WP_005221372.1, WP_005223522.1, WP_005223330.1